# Fatty acid elongation - Cryptococcus depauperatus
KEGG pathway cdep00062
Organism: Cryptococcus depauperatus (Eukaryotes > Fungi > Basidiomycetes > Tremellomycetes)
The steps and any description are KEGG's general ones. This genome's genes are matched to them by orthology.
Class: Metabolism > Lipid metabolism

## Fatty acid elongation in mitochondria (module M00085, partly present)
Step 1: Acyl-CoA + Acetyl-CoA => 3-Oxoacyl-CoA. Acyl-CoA + Acetyl-CoA <=> CoA + 3-Oxoacyl-CoA (R00391, EC 2.3.1.16). Catalysed by acetyl-CoA acyltransferase 2: L203_102766 (91086977).
Step 2: 3-Oxoacyl-CoA <=> (3S)-3-Hydroxyacyl-CoA. (3S)-3-Hydroxyacyl-CoA + NAD+ <=> 3-Oxoacyl-CoA + NADH + H+ (R01778, EC 1.1.1.35). Catalysed by 3-hydroxyacyl-CoA dehydrogenase: L203_106073 (91090281).
Step 3: (3S)-3-Hydroxyacyl-CoA <=> trans-2,3-Dehydroacyl-CoA. (3S)-3-Hydroxyacyl-CoA <=> trans-2,3-Dehydroacyl-CoA + H2O (R02685, EC 4.2.1.17). Catalysed by enoyl-CoA hydratase: L203_102919 (91087130).
Step 4: trans-2,3-Dehydroacyl-CoA => Acyl-CoA. Reaction R07162. No gene is listed for this step.
Step 5: From the substrate of step 1: Butanoyl-CoA + Acetyl-CoA => 3-Oxohexanoyl-CoA. Acetyl-CoA + Butanoyl-CoA <=> CoA + 3-Oxohexanoyl-CoA (R01177, EC 2.3.1.16). Catalysed by acetyl-CoA acyltransferase 2: L203_102766.
Step 6: 3-Oxohexanoyl-CoA <=> (S)-Hydroxyhexanoyl-CoA. (S)-Hydroxyhexanoyl-CoA + NAD+ <=> 3-Oxohexanoyl-CoA + NADH + H+ (R04748, EC 1.1.1.35). Catalysed by 3-hydroxyacyl-CoA dehydrogenase: L203_106073.
Step 7: (S)-Hydroxyhexanoyl-CoA <=> trans-Hex-2-enoyl-CoA. (S)-Hydroxyhexanoyl-CoA <=> trans-Hex-2-enoyl-CoA + H2O (R04749, EC 4.2.1.17). Catalysed by enoyl-CoA hydratase: L203_102919.
Step 8: trans-Hex-2-enoyl-CoA => Hexanoyl-CoA. Reaction R06985. No gene is listed for this step.
Step 9: Hexanoyl-CoA + Acetyl-CoA => 3-Oxooctanoyl-CoA. Hexanoyl-CoA + Acetyl-CoA <=> CoA + 3-Oxooctanoyl-CoA (R04747, EC 2.3.1.16). Catalysed by acetyl-CoA acyltransferase 2: L203_102766.
Step 10: 3-Oxooctanoyl-CoA <=> (S)-3-Hydroxyoctanoyl-CoA. (S)-3-Hydroxyoctanoyl-CoA + NAD+ <=> 3-Oxooctanoyl-CoA + NADH + H+ (R04745, EC 1.1.1.35). Catalysed by 3-hydroxyacyl-CoA dehydrogenase: L203_106073.
Step 11: (S)-3-Hydroxyoctanoyl-CoA <=> trans-Oct-2-enoyl-CoA. (S)-3-Hydroxyoctanoyl-CoA <=> trans-Oct-2-enoyl-CoA + H2O (R04746, EC 4.2.1.17). Catalysed by enoyl-CoA hydratase: L203_102919.
Step 12: trans-Oct-2-enoyl-CoA => Octanoyl-CoA. Reaction R03776. No gene is listed for this step.
Step 13: Octanoyl-CoA + Acetyl-CoA => 3-Oxodecanoyl-CoA. Octanoyl-CoA + Acetyl-CoA <=> CoA + 3-Oxodecanoyl-CoA (R03778, EC 2.3.1.16). Catalysed by acetyl-CoA acyltransferase 2: L203_102766.
Step 14: 3-Oxodecanoyl-CoA <=> (S)-Hydroxydecanoyl-CoA. (S)-Hydroxydecanoyl-CoA + NAD+ <=> 3-Oxodecanoyl-CoA + NADH + H+ (R04743, EC 1.1.1.35). Catalysed by 3-hydroxyacyl-CoA dehydrogenase: L203_106073.
Step 15: (S)-Hydroxydecanoyl-CoA <=> trans-Dec-2-enoyl-CoA. (S)-Hydroxydecanoyl-CoA <=> trans-Dec-2-enoyl-CoA + H2O (R04744, EC 4.2.1.17). Catalysed by enoyl-CoA hydratase: L203_102919.
Step 16: trans-Dec-2-enoyl-CoA => Decanoyl-CoA. Reaction R04753. No gene is listed for this step.
Step 17: Decanoyl-CoA + Acetyl-CoA => 3-Oxododecanoyl-CoA. Decanoyl-CoA + Acetyl-CoA <=> CoA + 3-Oxododecanoyl-CoA (R04742, EC 2.3.1.16). Catalysed by acetyl-CoA acyltransferase 2: L203_102766.
Step 18: 3-Oxododecanoyl-CoA <=> (S)-3-Hydroxydodecanoyl-CoA. (S)-3-Hydroxydodecanoyl-CoA + NAD+ <=> 3-Oxododecanoyl-CoA + NADH + H+ (R04741, EC 1.1.1.35). Catalysed by 3-hydroxyacyl-CoA dehydrogenase: L203_106073.
Step 19: (S)-3-Hydroxydodecanoyl-CoA <=> 2-trans-Dodecenoyl-CoA. (S)-3-Hydroxydodecanoyl-CoA <=> 2-trans-Dodecenoyl-CoA + H2O (R04170, EC 4.2.1.17). Catalysed by enoyl-CoA hydratase: L203_102919.
Step 20: 2-trans-Dodecenoyl-CoA => Lauroyl-CoA. Reaction R03856. No gene is listed for this step.
Step 21: Lauroyl-CoA + Acetyl-CoA => 3-Oxotetradecanoyl-CoA. Lauroyl-CoA + Acetyl-CoA <=> CoA + 3-Oxotetradecanoyl-CoA (R03858, EC 2.3.1.16). Catalysed by acetyl-CoA acyltransferase 2: L203_102766.
Step 22: 3-Oxotetradecanoyl-CoA <=> (S)-3-Hydroxytetradecanoyl-CoA. (S)-3-Hydroxytetradecanoyl-CoA + NAD+ <=> 3-Oxotetradecanoyl-CoA + NADH (R04739, EC 1.1.1.35). Catalysed by 3-hydroxyacyl-CoA dehydrogenase: L203_106073.
Step 23: (S)-3-Hydroxytetradecanoyl-CoA <=> trans-Tetradec-2-enoyl-CoA. (S)-3-Hydroxytetradecanoyl-CoA <=> trans-Tetradec-2-enoyl-CoA + H2O (R04740, EC 4.2.1.17). Catalysed by enoyl-CoA hydratase: L203_102919.
Step 24: trans-Tetradec-2-enoyl-CoA => Tetradecanoyl-CoA. Reaction R03989. No gene is listed for this step.
Step 25: Tetradecanoyl-CoA + Acetyl-CoA => 3-Oxopalmitoyl-CoA. Tetradecanoyl-CoA + Acetyl-CoA <=> CoA + 3-Oxopalmitoyl-CoA (R03991, EC 2.3.1.16). Catalysed by acetyl-CoA acyltransferase 2: L203_102766.
Step 26: 3-Oxopalmitoyl-CoA <=> (S)-3-Hydroxyhexadecanoyl-CoA. (S)-3-Hydroxyhexadecanoyl-CoA + NAD+ <=> 3-Oxopalmitoyl-CoA + NADH + H+ (R04737, EC 1.1.1.35). Catalysed by 3-hydroxyacyl-CoA dehydrogenase: L203_106073.
Step 27: (S)-3-Hydroxyhexadecanoyl-CoA <=> trans-Hexadec-2-enoyl-CoA. (S)-3-Hydroxyhexadecanoyl-CoA <=> trans-Hexadec-2-enoyl-CoA + H2O (R04738, EC 4.2.1.17). Catalysed by enoyl-CoA hydratase: L203_102919.
Step 28: trans-Hexadec-2-enoyl-CoA => Palmitoyl-CoA. Reaction R01278. No gene is listed for this step.

## Further reactions
Palmitoyl-CoA => Hexadecanoic acid. Palmitoyl-CoA + H2O <=> CoA + Hexadecanoic acid (R01274, EC 3.1.2.22). Catalysed by palmitoyl-protein thioesterase: L203_103316 (91087527).
Very-long-chain 3-oxoacyl-CoA => Very-long-chain (3R)-3-hydroxyacyl-CoA. Very-long-chain (3R)-3-hydroxyacyl-CoA + NADP+ <=> Very-long-chain 3-oxoacyl-CoA + NADPH + H+ (R10826, EC 1.1.1.330). Catalysed by 17beta-estradiol 17-dehydrogenase / very-long-chain 3-oxoacyl-CoA reductase: L203_102918 (91087129).
Very-long-chain (3R)-3-hydroxyacyl-CoA => Very-long-chain trans-2,3-dehydroacyl-CoA. Very-long-chain (3R)-3-hydroxyacyl-CoA <=> Very-long-chain trans-2,3-dehydroacyl-CoA + H2O (R10827, EC 4.2.1.134). Catalysed by very-long-chain (3R)-3-hydroxyacyl-CoA dehydratase: L203_102208 (91086420).
Very-long-chain trans-2,3-dehydroacyl-CoA => Long-chain acyl-CoA. Very-long-chain acyl-CoA + NADP+ <=> Very-long-chain trans-2,3-dehydroacyl-CoA + NADPH + H+ (R10828, EC 1.3.1.93). Catalysed by very-long-chain enoyl-CoA reductase: L203_102093 (91086305).
